Organism: Desulfuribacillus stibiiarsenatis. Proteins placed by automatic annotation (unreviewed entries).

Sub-pathway: AMP from IMP
Step 1 of 2: adenylosuccinate synthase (EC 6.3.4.4). Genes: purA (BHU72_12930, A0A1E5L8N0)
  IMP + L-aspartate + GTP = N(6)-(1,2-dicarboxyethyl)-AMP + GDP + phosphate + 2 H(+) [RHEA:15753]
Step 2 of 2: adenylosuccinate lyase (EC 4.3.2.2). Genes: BHU72_06225 (A0A1E5L512)
  (2S)-2-[5-amino-1-(5-phospho-beta-D-ribosyl)imidazole-4-carboxamido]succinate = 5-amino-1-(5-phospho-beta-D-ribosyl)imidazole-4-carboxamide + fumarate [RHEA:23920]
  N(6)-(1,2-dicarboxyethyl)-AMP = fumarate + AMP [RHEA:16853]

Pathway: AMP biosynthesis via de novo pathway (purine metabolism) in Desulfuribacillus stibiiarsenatis.
